Lipid A biosynthesis in Megamonas hypermegale NCTC10570

Genome GCF_900187035.1 (Negativicutes); 9 of 9 orthologous groups present.

- LpxA, Acyl-[acyl carrier protein]--UDP-N-acetylglucosamine O-acyltransferase (COG1043; EC 2.3.1.129): CKV65_RS00980 (WP_027890149.1, 267 aa)
  a (3R)-hydroxyacyl-[ACP] + UDP-N-acetyl-alpha-D-glucosamine = a UDP-3-O-[(3R)-3-hydroxyacyl]-N-acetyl-alpha-D-glucosamine + holo-[ACP]
- LpxC, UDP-3-O-acyl-N-acetylglucosamine deacetylase (COG0774; EC 3.5.1.108): CKV65_RS00970 (WP_027890151.1, 275 aa)
  a UDP-3-O-[(3R)-3-hydroxyacyl]-N-acetyl-alpha-D-glucosamine + H2O = a UDP-3-O-[(3R)-3-hydroxyacyl]-alpha-D-glucosamine + acetate
- LpxD, UDP-3-O-[3-hydroxymyristoyl] glucosamine N-acyltransferase (COG1044; EC 2.3.1.191): CKV65_RS00960 (WP_027890153.1, 343 aa)
  a UDP-3-O-[(3R)-3-hydroxyacyl]-alpha-D-glucosamine + a (3R)-hydroxyacyl-[ACP] = a UDP-2-N,3-O-bis[(3R)-3-hydroxyacyl]-alpha-D-glucosamine + holo-[ACP] + H(+)
- LpxB, Lipid A disaccharide synthetase (COG0763; EC 2.4.1.182): CKV65_RS00990 (WP_027890147.1, 384 aa)
  a lipid X + a UDP-2-N,3-O-bis[(3R)-3-hydroxyacyl]-alpha-D-glucosamine = a lipid A disaccharide + UDP + H(+)
- LpxK, Tetraacyldisaccharide-1-P 4'-kinase (Lipid A 4'-kinase) (COG1663; EC 2.7.1.130): CKV65_RS01000 (WP_027890145.1, 828 aa)
  a lipid A disaccharide + ATP = a lipid IVA + ADP + H(+)
- KdsA, 3-deoxy-D-manno-octulosonic acid (KDO) 8-phosphate synthase (COG2877; EC 2.5.1.55): CKV65_RS01010 (WP_027890143.1, 276 aa)
  D-arabinose 5-phosphate + phosphoenolpyruvate + H2O = 3-deoxy-alpha-D-manno-2-octulosonate-8-phosphate + phosphate
- KdsB, CMP-2-keto-3-deoxyoctulosonic acid synthetase (COG1212; EC 2.7.7.38): CKV65_RS01005 (WP_027890144.1, 243 aa)
  3-deoxy-alpha-D-manno-oct-2-ulosonate + CTP = CMP-3-deoxy-beta-D-manno-octulosonate + diphosphate
- KdtA, 3-deoxy-D-manno-octulosonic-acid transferase (COG1519; EC 2.4.99.12;EC 2.4.99.13): CKV65_RS01000 (WP_027890145.1, 828 aa)
  a lipid IVA + CMP-3-deoxy-beta-D-manno-octulosonate = an alpha-Kdo-(2->6)-lipid IVA + CMP + H(+); an alpha-Kdo-(2->6)-lipid IVA + CMP-3-deoxy-beta-D-manno-octulosonate = an alpha-Kdo-(2->4)-alpha-Kdo-(2->6)-lipid IVA + CMP + H(+)
- LpxP, Palmitoleoyl-ACP: Kdo2-lipid-IV acyltransferase (COG1560; EC 2.3.1.242): CKV65_RS00965 (WP_027890152.1, 294 aa), CKV65_RS01025 (WP_027890140.1, 306 aa)
  (9Z)-hexadecenoyl-[ACP] + alpha-Kdo-(2->4)-alpha-Kdo-(2->6)-lipid IVA (E. coli) = (9Z)-hexadecenoyl-(Kdo)2-lipid IVA (E. coli) + holo-[ACP]
